EMBL GEMs Chryseobacterium soli DSM 19298: Membrane Metabolism
Organism: Chryseobacterium soli DSM 19298
10 reactions and 1 gene.
The model file names no subsystems; reactions are grouped by the subsystem or pathway that their identifiers have in BiGG, VMH, KEGG or MetaCyc, so a group may be only a fragment of its pathway.

1. FASm220
   3 H+ + (S)-Methylmalonyl-CoA + 2 NADPH + Arachidic acid → CO2 + CoA + H2O + 2 NADP+ + Methyl behenic acid  (cytosol)
   Genes: WP_034713805.1

2. FASm240
   3 H+ + (S)-Methylmalonyl-CoA + 2 NADPH + Methyl behenic acid → CO2 + CoA + H2O + 2 NADP+ + Dimethyl lignoceric acid  (cytosol)
   Genes: WP_034713805.1

3. FASm260
   3 H+ + (S)-Methylmalonyl-CoA + 2 NADPH + Dimethyl lignoceric acid → CO2 + CoA + H2O + 2 NADP+ + Tri-methyl hexacosanoate  (cytosol)
   Genes: WP_034713805.1

4. FASm280
   3 H+ + (S)-Methylmalonyl-CoA + 2 NADPH + Tri-methyl hexacosanoate → CO2 + CoA + H2O + 2 NADP+ + Tetra-methyl octacosanoate  (cytosol)
   Genes: WP_034713805.1

5. PDIMAS
   2 H+ + 2 Tetra-methyl octacosanoate + Phthiocerol A → 2 H2O + Phthiocerol dimycocerosate A (Mtb)  (cytosol)

6. GGLUCT2
   5 L Glutamyl L alanine → L-Alanine + 5-Oxoproline  (cytosol)

7. PREPTHS
   14 H+ + 2 Malonyl-CoA + 2 (S)-Methylmalonyl-CoA + 10 NADPH + Eicosanoyl-ACP (n-C20:0) → 2 CO2 + 4 CoA + 5 H2O + 10 NADP+ + Phthiocerol precursor bound ACP  (cytosol)
   Genes: WP_034713805.1

8. PREPHACPH
   H2O + Phthiocerol precursor bound ACP → Acyl carrier protein + H+ + Phthiocerol precursor  (cytosol)

9. PHTHDLS
   H+ + Phthiocerol precursor → CO2 + Phthiodolone  (cytosol)

10. PHTHS
   S-Adenosyl-L-methionine + NADPH + Phthiodolone → S-Adenosyl-L-homocysteine + NADP+ + Phthiocerol A  (cytosol)